Vitamin B6 metabolism - Kinneretia aquatilis
KEGG pathway paqa00750
Organism: Kinneretia aquatilis (Prokaryotes > Bacteria > Betaproteobacteria > Roseateles)
Derived from the reference map by orthology, which does not show that the pathway is active here.
Class: Metabolism > Metabolism of cofactors and vitamins

## Pyridoxal phosphate biosynthesis, erythrose-4P => pyridoxal-P (module M00124, partly present)
1. D-Erythrose 4-phosphate <=> 4-Phospho-D-erythronate. Reaction R01825. No gene is listed for this step.
2. 4-Phospho-D-erythronate <=> 2-Oxo-3-hydroxy-4-phosphobutanoate. Reaction R04210. No gene is listed for this step.
3. 2-Oxo-3-hydroxy-4-phosphobutanoate <=> O-Phospho-4-hydroxy-L-threonine. O-Phospho-4-hydroxy-L-threonine + 2-Oxoglutarate <=> 2-Oxo-3-hydroxy-4-phosphobutanoate + L-Glutamate (R05085, EC 2.6.1.52). Catalysed by phosphoserine aminotransferase: serC (K9V56_013410).
4. O-Phospho-4-hydroxy-L-threonine => 2-Amino-3-oxo-4-phosphonooxybutyrate. O-Phospho-4-hydroxy-L-threonine + NAD+ <=> 2-Amino-3-oxo-4-phosphonooxybutyrate + NADH + H+ (R05681, EC 1.1.1.262). Catalysed by 4-hydroxythreonine-4-phosphate dehydrogenase: pdxA (K9V56_005650).
5. 2-Amino-3-oxo-4-phosphonooxybutyrate => 3-Amino-2-oxopropyl phosphate. 2-Amino-3-oxo-4-phosphonooxybutyrate <=> 3-Amino-2-oxopropyl phosphate + CO2 (R07406, EC 1.1.1.262). Catalysed by 4-hydroxythreonine-4-phosphate dehydrogenase: pdxA.
6. 3-Amino-2-oxopropyl phosphate => Pyridoxine phosphate. 3-Amino-2-oxopropyl phosphate + 1-Deoxy-D-xylulose 5-phosphate <=> Pyridoxine phosphate + Orthophosphate + 2 H2O (R05838, EC 2.6.99.2). Catalysed by pyridoxine 5-phosphate synthase: K9V56_016655.
7. Pyridoxine phosphate => Pyridoxal phosphate. Pyridoxine phosphate + Oxygen <=> Hydrogen peroxide + Pyridoxal phosphate (R00278, EC 1.4.3.5). Catalysed by pyridoxamine 5'-phosphate oxidase: pdxH (K9V56_011100).

## Further reactions
* O-Phospho-4-hydroxy-L-threonine => 4-Hydroxy-L-threonine. O-Phospho-4-hydroxy-L-threonine + H2O <=> 4-Hydroxy-L-threonine + Orthophosphate (R05086, EC 4.2.3.1). Catalysed by threonine synthase: thrC (K9V56_014875).
* Pyridoxine <=> Pyridoxal. Pyridoxine + Oxygen <=> Pyridoxal + Hydrogen peroxide (R01711, EC 1.4.3.5). Catalysed by pyridoxamine 5'-phosphate oxidase: pdxH.
* Pyridoxamine phosphate => Pyridoxal phosphate. Pyridoxamine phosphate + H2O + Oxygen <=> Pyridoxal phosphate + Ammonia + Hydrogen peroxide (R00277, EC 1.4.3.5). Catalysed by pyridoxamine 5'-phosphate oxidase: pdxH.
* Pyridoxamine <=> Pyridoxal. Pyridoxamine + H2O + Oxygen <=> Pyridoxal + Ammonia + Hydrogen peroxide (R01710, EC 1.4.3.5). Catalysed by pyridoxamine 5'-phosphate oxidase: pdxH.
